XMP biosynthesis via de novo pathway in Deinococcus radiodurans R1 = ATCC 13939 = DSM 20539

Class: Purine metabolism. Proteins placed by automatic annotation (unreviewed entries).

Sub-pathway: XMP from IMP
Step 1 of 1: IMP dehydrogenase (EC 1.1.1.205). Genes: guaB (DR_1878, Q9RT87)
  IMP + NAD(+) + H2O = XMP + NADH + H(+) [RHEA:11708]
